Pyrimidine metabolism - Caldisphaera lagunensis
KEGG pathway clg00240
Organism: Caldisphaera lagunensis (Prokaryotes > Archaea > Thermoproteota > Caldisphaera)
The steps and any description are KEGG's general ones. This genome's genes are matched to them by orthology.
Class: Metabolism > Nucleotide metabolism

De novo pyrimidine biosynthesis, glutamine (+ PRPP) => UMP (module M00051, complete in this genome):
1. L-Glutamine => Carbamoyl phosphate. 2 ATP + L-Glutamine + HCO3- + H2O <=> 2 ADP + Orthophosphate + L-Glutamate + Carbamoyl phosphate (R00575, EC 6.3.5.5). Catalysed by carbamoyl-phosphate synthase large subunit: Calag_1512; carbamoyl-phosphate synthase small subunit: Calag_1511.
2. Carbamoyl phosphate => N-Carbamoyl-L-aspartate. Carbamoyl phosphate + L-Aspartate <=> Orthophosphate + N-Carbamoyl-L-aspartate (R01397, EC 2.1.3.2). Catalysed by aspartate carbamoyltransferase catalytic subunit: Calag_1026; aspartate carbamoyltransferase regulatory subunit: Calag_1027.
3. N-Carbamoyl-L-aspartate <=> (S)-Dihydroorotate. (S)-Dihydroorotate + H2O <=> N-Carbamoyl-L-aspartate (R01993, EC 3.5.2.3). Catalysed by dihydroorotase: Calag_1028.
4. (S)-Dihydroorotate <=> Orotate. (S)-Dihydroorotate + Fumarate <=> Orotate + Succinate (R01867, EC 1.3.98.1). Catalysed by dihydroorotate dehydrogenase (fumarate): Calag_0598.
5. Orotate + 5-Phospho-alpha-D-ribose 1-diphosphate <=> Orotidine 5'-phosphate. Orotidine 5'-phosphate + Diphosphate <=> Orotate + 5-Phospho-alpha-D-ribose 1-diphosphate (R01870, EC 2.4.2.10). Catalysed by orotate phosphoribosyltransferase: Calag_1025.
6. Orotidine 5'-phosphate => UMP. Orotidine 5'-phosphate <=> UMP + CO2 (R00965, EC 4.1.1.23). Catalysed by orotidine-5'-phosphate decarboxylase: Calag_1024.

Pyrimidine ribonucleotide biosynthesis, UMP => UDP/UTP,CDP/CTP (module M00052, complete in this genome):
1. UMP <=> UDP. ATP + UMP <=> ADP + UDP (R00158, EC 2.7.4.22). Catalysed by uridylate kinase: Calag_1202.
2. UDP <=> UTP. ATP + UDP <=> ADP + UTP (R00156, EC 2.7.4.6). Catalysed by nucleoside-diphosphate kinase: Calag_0452.
3. UTP => CTP. ATP + UTP + Ammonia <=> ADP + Orthophosphate + CTP (R00571, EC 6.3.4.2). Catalysed by CTP synthase: Calag_1399. Alternatively: ATP + UTP + L-Glutamine + H2O <=> ADP + Orthophosphate + CTP + L-Glutamate (R00573, EC 6.3.4.2). Catalysed by CTP synthase: Calag_1399.
4. CTP <=> CDP. ATP + CDP <=> ADP + CTP (R00570, EC 2.7.4.6). Catalysed by nucleoside-diphosphate kinase: Calag_0452.

Pyrimidine deoxyribonucleotide biosynthesis, UDP => dTTP (module M00938, partly present):
1. UDP => dUDP. dUDP + Thioredoxin disulfide + H2O <=> Thioredoxin + UDP (R02018, EC 1.17.4.1). Catalysed by ribonucleoside-diphosphate reductase alpha chain: Calag_1219.
2. dUDP <=> dUTP. ATP + dUDP <=> ADP + dUTP (R02331, EC 2.7.4.6). Catalysed by nucleoside-diphosphate kinase: Calag_0452.
3. dUTP => dUMP. dUTP + H2O <=> dUMP + Diphosphate (R02100, EC 3.6.1.23). Catalysed by dUTP diphosphatase: Calag_0021.
4. dUMP => dTMP. 5,10-Methylenetetrahydrofolate + dUMP + NADPH + H+ <=> Tetrahydrofolate + dTMP + NADP+ (R06613, EC 2.1.1.148). Catalysed by thymidylate synthase (FAD): Calag_0404.
5. dTMP => dTDP. ATP + dTMP <=> ADP + dTDP (R02094, EC 2.7.4.9). Catalysed by dTMP kinase: Calag_0746.
6. dTDP <=> dTTP. ATP + dTDP <=> ADP + dTTP (R02093, EC 2.7.4.6). Catalysed by nucleoside-diphosphate kinase: Calag_0452.

Deoxyribonucleotide biosynthesis, ADP/GDP/CDP/UDP => dATP/dGTP/dCTP/dUTP (module M00053, partly present):
1. ADP => dADP. dADP + Thioredoxin disulfide + H2O <=> Thioredoxin + ADP (R02017, EC 1.17.4.1). Catalysed by ribonucleoside-diphosphate reductase alpha chain: Calag_1219.
2. dADP => dATP. ATP + dADP <=> ADP + dATP (R01137, EC 2.7.4.6). Catalysed by nucleoside-diphosphate kinase: Calag_0452.
3. New starting compound: GDP => dGDP. dGDP + Thioredoxin disulfide + H2O <=> GDP + Thioredoxin (R02019, EC 1.17.4.1). Catalysed by ribonucleoside-diphosphate reductase alpha chain: Calag_1219.
4. dGDP => dGTP. ATP + dGDP <=> ADP + dGTP (R01857, EC 2.7.4.6). Catalysed by nucleoside-diphosphate kinase: Calag_0452.
5. New starting compound: CDP => dCDP. dCDP + Thioredoxin disulfide + H2O <=> Thioredoxin + CDP (R02024, EC 1.17.4.1). Catalysed by ribonucleoside-diphosphate reductase alpha chain: Calag_1219.
6. dCDP <=> dCTP. ATP + dCDP <=> ADP + dCTP (R02326, EC 2.7.4.6). Catalysed by nucleoside-diphosphate kinase: Calag_0452.
7. New starting compound: UDP => dUDP. Reaction R02018 (Calag_1219), as in step 1 of module M00938.
8. dUDP <=> dUTP. Reaction R02331 (Calag_0452), as in step 2 of module M00938.

Further reactions:
* Uracil => UMP. UMP + Diphosphate <=> Uracil + 5-Phospho-alpha-D-ribose 1-diphosphate (R00966, EC 2.4.2.9). Catalysed by uracil phosphoribosyltransferase: Calag_0728.
* UMP => Uridine. UMP + H2O <=> Uridine + Orthophosphate (R00963, EC 3.1.3.5). Catalysed by 5'/3'-nucleotidase: Calag_1148.
* Uridine <=> Uracil. Uridine + Orthophosphate <=> Uracil + alpha-D-Ribose 1-phosphate (R01876, EC 2.4.2.3). Catalysed by uridine phosphorylase: Calag_1317.
* dUMP => dUDP. ATP + dUMP <=> ADP + dUDP (R02098, EC 2.7.4.9). Catalysed by dTMP kinase: Calag_0746.
* dUMP => Deoxyuridine. dUMP + H2O <=> Deoxyuridine + Orthophosphate (R02102, EC 3.1.3.5). Catalysed by 5'/3'-nucleotidase: Calag_1148.
* Deoxyuridine <=> Uracil. Deoxyuridine + Orthophosphate <=> Uracil + 2-Deoxy-D-ribose 1-phosphate (R02484, EC 2.4.2.3). Catalysed by uridine phosphorylase: Calag_1317.
* dTMP => Thymidine. dTMP + H2O <=> Thymidine + Orthophosphate (R01569, EC 3.1.3.5). Catalysed by 5'/3'-nucleotidase: Calag_1148.
* CMP => Cytidine. CMP + H2O <=> Cytidine + Orthophosphate (R00511, EC 3.1.3.5). Catalysed by 5'/3'-nucleotidase: Calag_1148.
* CMP <=> CDP. ATP + CMP <=> ADP + CDP (R00512, EC 2.7.4.25). Catalysed by CMP/dCMP kinase: Calag_1099.
* dCMP => Deoxycytidine. dCMP + H2O <=> Deoxycytidine + Orthophosphate (R01664, EC 3.1.3.5). Catalysed by 5'/3'-nucleotidase: Calag_1148.
* dCMP <=> dCDP. ATP + dCMP <=> ADP + dCDP (R01665, EC 2.7.4.25). Catalysed by CMP/dCMP kinase: Calag_1099.
* 2'-Deoxy-5-hydroxymethylcytidine-5'-diphosphate => 2'-Deoxy-5-hydroxymethylcytidine-5'-triphosphate. 2'-Deoxy-5-hydroxymethylcytidine-5'-diphosphate + ATP <=> 2'-Deoxy-5-hydroxymethylcytidine-5'-triphosphate + ADP (R00139, EC 2.7.4.6). Catalysed by nucleoside-diphosphate kinase: Calag_0452.
* dCTP => dUTP. dCTP + H2O <=> dUTP + Ammonia (R02325, EC 3.5.4.13). Catalysed by dCTP deaminase: Calag_1400.
* 3'-UMP => Uridine. 3'-UMP + H2O <=> Uridine + Orthophosphate (R01877, EC 3.1.3.6). Catalysed by 5'/3'-nucleotidase: Calag_1148.
* 3'-CMP => Cytidine. 3'-CMP + H2O <=> Cytidine + Orthophosphate (R02370, EC 3.1.3.6). Catalysed by 5'/3'-nucleotidase: Calag_1148.

Modules complete in this genome:
* De novo pyrimidine biosynthesis, glutamine (+ PRPP) => UMP (M00051)
* Pyrimidine ribonucleotide biosynthesis, UMP => UDP/UTP,CDP/CTP (M00052)
